Coenzyme metabolism > chlorophyll metabolism > chlorophyll catabolism > chlorophyll b reductase complex > component NOL
Trochodendron aralioides, MapMan bin assignment (PLAZA 5.0)

Identifier: 7.13.2.4.2
Parent bin: Coenzyme metabolism > chlorophyll metabolism > chlorophyll catabolism > chlorophyll b reductase complex

Genes assigned to this bin (1):
- TAR623G0153
